A KEGG organism pathway
Organism: Stanieria cyanosphaera (Prokaryotes > Bacteria > Cyanobacteriota > Stanieria)
Projected from a reference pathway through KEGG orthologs, so not all of it need apply to this organism.

Genes:
- Sta7437_0186: peptidase M15D vanX D-ala-D-ala dipeptidase [K08641; EC 3.4.13.22]
- Sta7437_4065: D-alanine--D-alanine ligase domain protein [K01921; EC 6.3.2.4]
- Sta7437_3448: D-alanine--D-alanine ligase [K01921; EC 6.3.2.4]
- Sta7437_4274: Alanine racemase [K01775; EC 5.1.1.1]
- Sta7437_2472: UDP-N-acetylmuramoyl-tripeptide--D-alanyl-D-alanine ligase [K01929; EC 6.3.2.10]
- Sta7437_1718: Phospho-N-acetylmuramoyl-pentapeptide-transferase [K01000; EC 2.7.8.13]
- Sta7437_2769: UDP-N-acetylglucosamine--N-acetylmuramyl-(pentapeptide) pyrophosphoryl-undecaprenol N-acetylglucosamine transferase [K02563; EC 2.4.1.227]
- Sta7437_3952: peptidase M15B and M15C DD-carboxypeptidase VanY/endolysin [K07260; EC 3.4.17.14]

This pathway is Vancomycin resistance - Stanieria cyanosphaera.
KEGG pathway scs01502
Class: Human Diseases > Drug resistance: antimicrobial
